Neuroactive ligand signaling - Pelecanus crispus (Dalmatian pelican)
KEGG pathway pcri04082
Organism: Pelecanus crispus (Dalmatian pelican) (Eukaryotes > Animals > Birds > other Neoaves)
Projected from a reference pathway through KEGG orthologs, so not all of it need apply to this organism.
Class: Environmental Information Processing > Signaling molecules and interaction

Interactions and regulation (reference wiring, genes placed by orthology):
  Key: -> activation, -| inhibition, => induced expression, =| repressed expression, --- binding, -+- dissociation, ..> indirect effect, -/- lost interaction, ... state change.
  L-Glutamate is linked to GRM1, GRM2/GRM3, GRIN3A group (GRIN3A, GRIN1, GRIN2A, GRIN2B), GRIA1 group (GRIA1, GRIA2, GRIA3, GRIA4), GRIK1/GRIK4 and SLC1A1 group (SLC1A1, SLC1A2, SLC1A3, SLC1A7, 104024720 [SLC1A6], 104034380 [SLC1A7]) (relation type not given)
  GRM1 -> GNAQ
  GNAQ -> PLCB4/PLCB1/PLCB2
  PLCB4/PLCB1/PLCB2 is linked to PRKCA via Diacylglycerol
  GRM2/GRM3 -> GNB5 group (GNB5, GNAI3, GNAI1, GNAO1, GNB1, GNB3, GNG4, GNG5, GNGT2, GNG2, GNG12, GNB4, 104030183 [GNG7])
  GNB5 group -| ADCY2 group (ADCY2, ADCY5, ADCY7, ADCY8, ADCY9, GABRR1, GABRR2, GABRR3)
  Calcium cation/Sodium cation is linked to GRIN3A group (relation type not given)
  Sodium cation is linked to GRIA1 group (relation type not given)
  ADCY5 group (ADCY2, ADCY5, ADCY7, ADCY8, ADCY9) is linked to PRKACB via 3',5'-Cyclic AMP
  L-Adrenaline/L-Noradrenaline is linked to ADRA1B/ADRA1A, ADRB2, ADRA2A/ADRA2C and SLC6A2 (relation type not given)
  ADRA1B/ADRA1A -> GNA11/GNAQ
  GNA11/GNAQ -> PLCB4/PLCB1/PLCB2
  ADRA2A/ADRA2C -> GNB5 group
  GNB5 group -| ADCY5 group
  L-Adrenaline/L-Noradrenaline is linked to SLC18A1/SLC18A2 (relation type not given)
  Sodium cation/Calcium cation is linked to GRIK1/GRIK4 (relation type not given)
  L-Glutamate is linked to SLC17A6/SLC17A8 (relation type not given)
  Histamine is linked to HRH1, HRH2/104032584 [HRH2] and HRH3 group (HRH3, 104025067 [HRH3], 104025817 [HRH3], 104033327 [HRH3]) (relation type not given)
  HRH3 group -> GNB5 group
  HRH1 -> GNA11/GNAQ
  Histamine is linked to SLC18A1/SLC18A2 (relation type not given)
  4-Aminobutanoate is linked to GABRR1 group (GABRR1, GABRR2, GABRR3, GABRA4, GABRA5, GABRA2, GABRA6, GABRB2, GABRB1, GABRD, GABRG1, GABRP, 104026112 [GABRA], 104038998 [GABRA], 104030753 [GABRE], 104035998 [GABRQ]) and SLC6A1 group (SLC6A1, SLC6A11, SLC6A12, 104035833 [SLC6A1], 104029390 [SLC6A13]) (relation type not given)
  Glycine is linked to GLRA1/GLRB/GLRA3 and SLC6A9 (relation type not given)
  Cl- is linked to GLRA1/GLRB/GLRA3 (relation type not given)
  4-Aminobutanoate is linked to SLC32A1/104036492 [SLC32A] (relation type not given)
  ATP/ADP/UTP is linked to P2RY1 group (P2RY1, P2RY2, P2RY4, P2RY6, 104024212 [P2RY1]) (relation type not given)
  P2RY1 group -> GNA11/GNAQ
  Acetylcholine is linked to CHRM3/CHRM5, CHRM2/CHRM4 and CHRNA3 group (CHRNA3, CHRNA4, CHRFAM7A, CHRNB4, CHRNA6) (relation type not given)
  CHRM2/CHRM4 -> GNB5 group
  CHRM3/CHRM5 -> GNA11/GNAQ
  Glycine is linked to SLC32A1/104036492 [SLC32A] (relation type not given)
  ADP/UDP-glucose is linked to P2RY13/P2RY12/P2RY14 (relation type not given)
  P2RY13/P2RY12/P2RY14 -> GNB5 group
  ATP is linked to P2RX1/P2RX5/104025157 [P2RX4] (relation type not given)
  ATP is linked to ADORA1/ADORA3/104026087 [ADORA3] (relation type not given)
  Adenosine is linked to ADORA2A/ADORA2B (relation type not given)
  ADORA2A/ADORA2B -> GNB5 group
  Sodium cation/Calcium cation is linked to P2RX1/P2RX5/104025157 [P2RX4] (relation type not given)
  Sodium cation/Calcium cation is linked to CHRNA3 group (relation type not given)
  POMC -> MC3R/MC4R
  ATP is linked to SLC17A9 (relation type not given)
  Dopamine is linked to DRD1, DRD5/104034053 [DRD5]/104038192 [DRD5] and DRD2/DRD3/DRD4 (relation type not given)
  DRD1 -> GNAQ
  DRD2/DRD3/DRD4 -> GNB5 group
  GNB5 group -| ADCY5
  DRD5/104034053 [DRD5]/104038192 [DRD5] -> GNAL
  GNAL -> ADCY5
  ADCY5 is linked to PRKACB via 3',5'-Cyclic AMP
  Dopamine is linked to SLC18A1/SLC18A2 (relation type not given)
  POMC -> OGFR group (OGFR, OGFRL1, OPRD1, OPRK1, OPRL1, OPRM1)
  OGFR group -> GNB5 group
  PENK -> OGFR group
  TACR1 -> GNA11/GNAQ
  Serotonin is linked to HTR2B/HTR2A/HTR2C, HTR6/HTR7/104033205 [HTR7], HTR1D group (HTR1D, HTR1B, HTR1F, HTR1E, HTR5A, 104024115 [HTR5]) and SLC6A4/104028838 [SLC6A4] (relation type not given)
  HTR1D group -> GNB5 group
  HTR2B/HTR2A/HTR2C -> GNA11/GNAQ
  TACR2 -> GNA11/GNAQ
  TACR3 -> GNA11/GNAQ
  Serotonin is linked to SLC18A1/SLC18A2 (relation type not given)

Genes:
  GRM1 (104037592): metabotropic glutamate receptor 1 [K04603]
  GNAQ (104035325): guanine nucleotide-binding protein G(q) subunit alpha-like [K04634]
  PLCB4 (104027940): 1-phosphatidylinositol 4,5-bisphosphate phosphodiesterase beta-4 [K05858; EC 3.1.4.11]
  PLCB1 (104028316): 1-phosphatidylinositol 4,5-bisphosphate phosphodiesterase beta-1 [K05858; EC 3.1.4.11]
  PLCB2 (104036936): 1-phosphatidylinositol 4,5-bisphosphate phosphodiesterase beta-2 [K05858; EC 3.1.4.11]
  PRKCA (104033866): protein kinase C alpha type [K02677; EC 2.7.11.13]
  ADCY2 (104031366): adenylate cyclase type 2 [K08042; EC 4.6.1.1]
  ADCY5 (104024554): adenylate cyclase type 5 [K08045; EC 4.6.1.1]
  ADCY7 (104031527): adenylate cyclase type 7 [K08047; EC 4.6.1.1]
  ADCY8 (104028976): adenylate cyclase type 8 [K08048; EC 4.6.1.1]
  ADCY9 (104028600): adenylate cyclase type 9 [K08049; EC 4.6.1.1]
  PRKACB (104025625): cAMP-dependent protein kinase catalytic subunit beta-like [K04345; EC 2.7.11.11]
  GRM2 (104024326): metabotropic glutamate receptor 2 [K04605]
  GRM3 (104037325): metabotropic glutamate receptor 3-like [K04606]
  GNAI3 (104025445): guanine nucleotide-binding protein G(k) subunit alpha [K04630]
  GNAI1 (104038763): guanine nucleotide-binding protein G(i) subunit alpha-1 [K04630]
  GNAO1 (104035061): guanine nucleotide-binding protein G(o) subunit alpha [K04534]
  GNB1 (104028943): guanine nucleotide-binding protein G(I)/G(S)/G(T) subunit beta-1 [K04536]
  GNB3 (104028667): guanine nucleotide-binding protein G(I)/G(S)/G(T) subunit beta-3 isoform X1 [K07825]
  GNB4 (104034349): guanine nucleotide-binding protein subunit beta-4 isoform X1 [K04538]
  GNB5 (104036250): guanine nucleotide-binding protein subunit beta-5 [K04539]
  GNG2 (104037879): guanine nucleotide-binding protein G(I)/G(S)/G(O) subunit gamma-2 [K07826]
  GNG4 (104035548): guanine nucleotide-binding protein G(I)/G(S)/G(O) subunit gamma-4 [K04541]
  GNG5 (104029595): guanine nucleotide-binding protein G(I)/G(S)/G(O) subunit gamma-5 [K04542]
  104030183: guanine nucleotide-binding protein G(I)/G(S)/G(O) subunit gamma-7 [K04543]
  GNG12 (104027186): guanine nucleotide-binding protein G(I)/G(S)/G(O) subunit gamma-12 [K04347]
  GNGT2 (104030466): guanine nucleotide-binding protein G(I)/G(S)/G(O) subunit gamma-T2 [K04549]
  GRIN1 (104036337): LOW QUALITY PROTEIN: glutamate receptor ionotropic, NMDA 1 [K05208]
  GRIN2A (104036522): glutamate receptor ionotropic, NMDA 2A [K05209]
  GRIN2B (104033391): LOW QUALITY PROTEIN: glutamate receptor ionotropic, NMDA 2B [K05210]
  GRIN3A (104028295): glutamate receptor ionotropic, NMDA 3A-like [K05213]
  GRIA1 (104037962): glutamate receptor 1 [K05197]
  GRIA2 (104032811): glutamate receptor 2 [K05198]
  GRIA3 (104030741): glutamate receptor 3 [K05199]
  GRIA4 (104035620): glutamate receptor 4 [K05200]
  GRIK1 (104032063): glutamate receptor ionotropic, kainate 1 [K05201]
  GRIK4 (104035404): glutamate receptor ionotropic, kainate 4 [K05204]
  SLC1A1 (104031007): excitatory amino acid transporter 3 [K05612]
  SLC1A2 (104028716): excitatory amino acid transporter 2 [K05613]
  SLC1A3 (104027295): excitatory amino acid transporter 1 isoform X1 [K05614]
  104024720: excitatory amino acid transporter 1-like [K05617]
  SLC1A7 (104032203): excitatory amino acid transporter 5 [K05618]
  104034380: excitatory amino acid transporter 5-like [K05618]
  SLC17A6 (104036982): vesicular glutamate transporter 2 [K12302]
  SLC17A8 (104038856): vesicular glutamate transporter 3 [K12302]
  GABRA4 (104024525): gamma-aminobutyric acid receptor subunit alpha-4 [K05175]
  104026112: gamma-aminobutyric acid receptor subunit alpha-1 [K05175]
  GABRA5 (104027805): gamma-aminobutyric acid receptor subunit alpha-5 [K05175]
  GABRA2 (104032472): gamma-aminobutyric acid receptor subunit alpha-2 [K05175]
  GABRA6 (104035558): gamma-aminobutyric acid receptor subunit alpha-6 [K05175]
  104038998: LOW QUALITY PROTEIN: gamma-aminobutyric acid receptor subunit alpha-3-like [K05175]
  GABRB2 (104027303): gamma-aminobutyric acid receptor subunit beta-2 [K05181]
  GABRB1 (104031683): gamma-aminobutyric acid receptor subunit beta-1 [K05181]
  GABRD (104035689): gamma-aminobutyric acid receptor subunit delta isoform X1 [K05184]
  104030753: gamma-aminobutyric acid receptor subunit gamma-4 [K05185]
  GABRG1 (104032090): gamma-aminobutyric acid receptor subunit gamma-1 [K05186]
  GABRP (104038143): gamma-aminobutyric acid receptor subunit pi isoform X1 [K05189]
  104035998: gamma-aminobutyric acid receptor subunit beta-4 isoform X1 [K05192]
  GABRR1 (104028951): gamma-aminobutyric acid receptor subunit rho-1 [K05190]
  GABRR2 (104033194): gamma-aminobutyric acid receptor subunit rho-2 [K05190]
  GABRR3 (104034655): gamma-aminobutyric acid receptor subunit rho-3 [K05190]
  104035833: sodium- and chloride-dependent GABA transporter 1-like [K05034]
  SLC6A1 (104036425): sodium- and chloride-dependent GABA transporter 1 [K05034]
  104029390: sodium- and chloride-dependent GABA transporter 2-like [K05046]
  SLC6A11 (104033524): sodium- and chloride-dependent GABA transporter 3 [K05044]
  SLC6A12 (104035823): sodium- and chloride-dependent betaine transporter [K05045]
  SLC32A1 (104026735): vesicular inhibitory amino acid transporter [K15015]
  104036492: vesicular inhibitory amino acid transporter-like [K15015]
  GLRA1 (104032807): glycine receptor subunit alpha-1 [K05193]
  GLRA3 (104031143): glycine receptor subunit alpha-3 [K05195]
  GLRB (104025270): glycine receptor subunit beta [K05196]
  SLC6A9 (104039119): LOW QUALITY PROTEIN: sodium- and chloride-dependent glycine transporter 1 [K05038]
  CHRM3 (104034974): muscarinic acetylcholine receptor M3 [K04131]
  CHRM5 (104038579): muscarinic acetylcholine receptor M5 [K04133]
  GNA11 (104025944): guanine nucleotide-binding protein subunit alpha-11 isoform X1 [K04635]
  CHRM2 (104030495): muscarinic acetylcholine receptor M2 [K04130]
  CHRM4 (104031635): muscarinic acetylcholine receptor M4 [K04132]
  CHRFAM7A (104025386): neuronal acetylcholine receptor subunit alpha-7 [K04809]
  CHRNA4 (104038683): neuronal acetylcholine receptor subunit alpha-4 [K04806]
  CHRNA3 (104026352): neuronal acetylcholine receptor subunit alpha-3 [K04805]
  CHRNB4 (104036253): neuronal acetylcholine receptor subunit beta-4 [K04815]
  CHRNA6 (104038571): neuronal acetylcholine receptor subunit alpha-6 [K04808]
  SLC5A7 (104028465): high affinity choline transporter 1 [K14387]
  104029408: high affinity choline transporter 1-like [K14387]
  DRD1 (104033675): D(1A) dopamine receptor [K04144]
  DRD5 (104032780): D(1B) dopamine receptor-like [K05840]
  104034053: LOW QUALITY PROTEIN: D(1C) dopamine receptor-like [K05840]
  104038192: D(1) dopamine receptor-like [K05840]
  GNAL (104038928): guanine nucleotide-binding protein G(olf) subunit alpha [K04633]
  DRD2 (104028560): D(2) dopamine receptor isoform X1 [K04145]
  DRD3 (104025009): D(3) dopamine receptor [K04146]
  DRD4 (104037332): D(4) dopamine receptor [K04147]
  SLC18A1 (104035671): chromaffin granule amine transporter [K08155]
  SLC18A2 (104039027): synaptic vesicular amine transporter [K08155]
  HTR2B (104025913): 5-hydroxytryptamine receptor 2B [K04157]
  HTR2A (104027622): 5-hydroxytryptamine receptor 2A [K04157]
  HTR2C (104031216): 5-hydroxytryptamine receptor 2C [K04157]
  HTR6 (104025317): 5-hydroxytryptamine receptor 6 [K04162]
  HTR7 (104026227): 5-hydroxytryptamine receptor 7 [K04163]
  104033205: LOW QUALITY PROTEIN: 5-hydroxytryptamine receptor 7-like [K04163]
  HTR1D (104023925): 5-hydroxytryptamine receptor 1D [K04153]
  HTR1B (104029624): 5-hydroxytryptamine receptor 1B [K04153]
  HTR1F (104030507): 5-hydroxytryptamine receptor 1F [K04153]
  HTR1E (104032156): 5-hydroxytryptamine receptor 1E [K04153]
  104024115: 5-hydroxytryptamine receptor 5A-like [K04161]
  HTR5A (104033585): 5-hydroxytryptamine receptor 5A [K04161]
  104028838: sodium-dependent serotonin transporter-like [K05037]
  SLC6A4 (104036268): sodium-dependent serotonin transporter [K05037]
  ADRA1A (104032219): alpha-1A adrenergic receptor [K04135]
  ADRA1B (104031446): alpha-1B adrenergic receptor [K04136]
  ADRB2 (104037753): beta-2 adrenergic receptor [K04142]
  ADRA2A (104038123): alpha-2A adrenergic receptor [K04138]
  ADRA2C (104030211): alpha-2C adrenergic receptor [K04140]
  SLC6A2 (104028170): sodium-dependent noradrenaline transporter [K05035]
  HRH1 (104024799): histamine H1 receptor [K04149]
  104032584: octopamine receptor-like [K04150]
  HRH2 (104034907): histamine H2 receptor-like [K04150]
  104025067: histamine H3 receptor-like [K04151]
  104025817: histamine H3 receptor-like [K04151]
  104033327: histamine H3 receptor-like [K04151]
  HRH3 (104034719): LOW QUALITY PROTEIN: histamine H3 receptor [K04151]
  104024212: P2Y purinoceptor 1-like [K04270]
  P2RY1 (104029866): P2Y purinoceptor 1 [K04270]
  P2RY2 (104038554): P2Y purinoceptor 2 [K04269]
  P2RY4 (104034729): P2Y purinoceptor 4 [K04271]
  P2RY6 (104036674): P2Y purinoceptor 6 [K04272]
  P2RY12 (104026210): P2Y purinoceptor 12 [K04298]
  P2RY13 (104034261): LOW QUALITY PROTEIN: P2Y purinoceptor 13 [K08388]
  P2RY14 (104029535): P2Y purinoceptor 14 [K04299]
  P2RX1 (104037270): P2X purinoceptor 1 [K05215]
  104025157: P2X purinoceptor 4-like [K05218]
  P2RX5 (104025015): P2X purinoceptor 5 [K05219]
  ADORA1 (104036066): LOW QUALITY PROTEIN: adenosine receptor A1 [K04265]
  104026087: adenosine receptor A3-like [K04268]
  ADORA3 (104027875): adenosine receptor A3 [K04268]
  ADORA2A (104027525): adenosine receptor A2a [K04266]
  ADORA2B (104039136): adenosine receptor A2b [K04267]
  SLC17A9 (104032278): solute carrier family 17 member 9 [K12303]
  POMC (104029261): pro-opiomelanocortin [K05228]
  MC3R (104030561): melanocortin receptor 3 [K04201]
  MC4R (104030602): melanocortin receptor 4 [K04202]
  PENK (104034105): proenkephalin-A [K18832]
  OPRD1 (104035075): LOW QUALITY PROTEIN: delta-type opioid receptor [K04213]
  OPRK1 (104025882): kappa-type opioid receptor [K04214]
  OPRM1 (104029691): LOW QUALITY PROTEIN: mu-type opioid receptor [K04215]
  OPRL1 (104031079): nociceptin receptor [K04216]
  OGFR (104035822): LOW QUALITY PROTEIN: opioid growth factor receptor [K27951]
  OGFRL1 (104037938): opioid growth factor receptor-like protein 1 [K27951]
  TACR1 (104031225): substance-P receptor [K04222]
  TACR2 (104024690): substance-K receptor-like [K04223]
  TACR3 (104029342): neuromedin-K receptor [K04224]
